# Bacterial chemotaxis - Leptospira biflexa serovar Patoc Patoc 1 (Paris)
KEGG pathway lbi02030
Organism: Leptospira biflexa serovar Patoc Patoc 1 (Paris) (Prokaryotes > Bacteria > Spirochaetota > Leptospira)
Projected from a reference pathway through KEGG orthologs, so not all of it need apply to this organism.
Class: Cellular Processes > Cell motility

## Interactions and regulation (reference wiring, genes placed by orthology)
  Key: -> activation, -| inhibition, => induced expression, =| repressed expression, --- binding, -+- dissociation, ..> indirect effect, -/- lost interaction, ... state change.
  cheA3/cheA1/cheA4 -> cheY3 group (cheY3, cheY4, cheY2, cheY1, LEPBI_I2318 [cheY]); cheB1/cheB3/cheB4 (phosphorylation)
  cheB1/cheB3/cheB4 -> mcp group (mcp, Hypothetical protein, LEPBI_I0109 [mcp], LEPBI_I1083 [mcp], LEPBI_I1232 [mcp], LEPBI_I1488 [mcp], LEPBI_I1509 [mcp], LEPBI_I2077 [mcp], LEPBI_I1582 [mcp], LEPBI_I2287 [mcp], LEPBI_I2436 [mcp], LEPBI_II0187 [mcp], LEPBI_II0193 [mcp], LEPBI_II0194 [mcp]); Putative aerotaxis sensor receptor (demethylation, inhibition)
  Putative aerotaxis sensor receptor -> the complex of cheW1 group (cheW1, cheW4, LEPBI_I2393 [cheW], LEPBI_I0482 [cheW]) + cheA3/cheA1/cheA4
  mcp group -> the complex of cheW1 group + cheA3/cheA1/cheA4
  cheY3 group ..> the complex of fliN/fliY + LEPBI_I1610 [fliM] + fliG3/fliG2/fliG1
  cheY3 group -+- LEPBI_I3278 [cheC]
  LEPBI_I3278 [cheC] --- cheD4/cheD
  cheD4/cheD -> mcp group; Putative aerotaxis sensor receptor
  the complex of fliN/fliY + LEPBI_I1610 [fliM] + fliG3/fliG2/fliG1 ..> the complex of motA/motA1 + motB/LEPBI_I0136 [motB]/LEPBI_I1834 [motB]
  cheR -> mcp group; Putative aerotaxis sensor receptor (methylation, inhibition)
  cheX -| cheY3 group (dephosphorylation)
  fliN/fliY -| cheY3 group (dephosphorylation)

## Genes
  LEPBI_I0109: Putative methyl-accepting chemotaxis protein; putative membrane protein [K03406]
  mcp (LEPBI_I0922): Methyl-accepting chemotaxis protein (MCP); putative signal peptide [K03406]
  LEPBI_I1083: Putative methyl-accepting chemotaxis protein (MCP); putative signal peptide [K03406]
  LEPBI_I1232: Putative methyl-accepting chemotaxis protein; putative membrane protein; putative signal peptide [K03406]
  LEPBI_I1488: Putative methyl-accepting chemotaxis protein; putative signal peptide [K03406]
  LEPBI_I1509: Putative methyl-accepting chemotaxis protein; putative membrane protein [K03406]
  LEPBI_I2077: Putative methyl-accepting chemotaxis protein (MCP); putative membrane protein [K03406]
  LEPBI_I1582: Putative methyl-accepting chemotaxis protein [K03406]
  LEPBI_I2287: Putative methyl-accepting chemotaxis protein (MCP); putative membrane protein [K03406]
  LEPBI_I2436: Putative methyl-accepting chemotaxis protein McpB [K03406]
  Hypothetical protein (LEPBI_I2854): putative signal peptide [K03406]
  LEPBI_II0187: Putative methyl-accepting chemotaxis protein tlpA, putative transmembrane protein [K03406]
  LEPBI_II0193: Putative methyl-accepting chemotaxis protein; putative signal peptide [K03406]
  LEPBI_II0194: Putative methyl-accepting chemotaxis protein; putative signal peptide [K03406]
  Putative aerotaxis sensor receptor (LEPBI_I0595): putative membrane protein [K03776]
  cheA3 (LEPBI_I2392): chemotaxis protein CheA [K03407; EC 2.7.13.3]
  cheA1 (LEPBI_I0920): Chemotaxis protein histidine kinase CheA [K03407; EC 2.7.13.3]
  cheA4 (LEPBI_I1583): Chemotaxis protein CheA [K03407; EC 2.7.13.3]
  cheW1 (LEPBI_I0921): Signal transducer CheW protein [K03408]
  cheW4 (LEPBI_I1581): Chemotaxis protein CheW [K03408]
  LEPBI_I2393: Putative chemotaxis protein CheW-like protein [K03408]
  LEPBI_I0482: Putative chemotaxis protein CheW [K03408]
  cheY3 (LEPBI_I2390): Chemotaxis protein CheY [K03413]
  cheY4 (LEPBI_I1585): Chemotaxis protein CheY [K03413]
  cheY2 (LEPBI_I0916): Chemotactic two-component response regulator CheY [K03413]
  cheY1 (LEPBI_I0917): Chemotactic two-component response regulator protein CheY [K03413]
  LEPBI_I2318: Putative two-component response regulator [K03413]
  LEPBI_I3278: Putative chemotaxis protein CheC [K03410]
  cheX (LEPBI_I2661): Chemotaxis protein [K03409]
  cheB1 (LEPBI_I0919): Chemotaxis response regulator CheB [K03412; EC 3.1.1.61, 3.5.1.44]
  cheB3 (LEPBI_I2391): Chemotaxis response regulator protein-glutamate methylesterase [K03412; EC 3.1.1.61, 3.5.1.44]
  cheB4 (LEPBI_I1579): Protein-glutamate methylesterase CheB [K03412; EC 3.1.1.61, 3.5.1.44]
  cheD4 (LEPBI_I1580): Chemotaxis protein cheD [K03411; EC 3.5.1.44]
  cheD (LEPBI_II0074): Chemotaxis protein CheD [K03411; EC 3.5.1.44]
  cheR (LEPBI_I1764): Chemotaxis protein methyltransferase [K00575; EC 2.1.1.80]
  fliG3 (LEPBI_I1555): Flagellar motor switch protein [K02410]
  fliG2 (LEPBI_I3423): Flagellar motor switch protein FliG [K02410]
  fliG1 (LEPBI_I2946): Flagellar motor switch protein FliG [K02410]
  LEPBI_I1610: Flagellar motor switch protein FliM [K02416]
  fliN (LEPBI_I1599): Flagellar motor switch protein [K02417]
  fliY (LEPBI_I2552): Flagellar motor switch protein FliY [K02417]
  motA (LEPBI_I0196): Chemotaxis MotA protein; putative membrane protein [K02556]
  motA1 (LEPBI_I2845): Chemotaxis MotA protein; putative membrane protein; putative signal peptide [K02556]
  motB (LEPBI_I0197): Chemotaxis MotB protein [K02557]
  LEPBI_I0136: Putative MotB protein [K02557]
  LEPBI_I1834: Putative outer membrane protein [K02557]
